Urea cycle in Lactobacillus casei ERR2221237
Subsystem of AGORA2 Lactobacillus casei ERR2221237, a genome-scale metabolic model of Lactobacillus casei ERR2221237, version 2.01. It holds 4 reactions and 3 genes.
Reactions are grouped by the subsystem they have in other AGORA2 strains.

- N(2)-acetyl-L-ornithine + H2O ⇌ Acetate + Ornithine in the cytoplasm. Acetylornithine deacetylase, reversible (EC 3.5.1.14, 3.5.1.16), encoded by ERR2221237.contigs.RAST.CDS.1474 or ERR2221237.contigs.RAST.CDS.646. MetaNetX MNXR30607.
- H+ + Ornithine → CO2 + Putrescine in the cytoplasm. Ornithine Decarboxylase (EC 4.1.1.17), encoded by ERR2221237.contigs.RAST.CDS.1337. Rhea 22967; KEGG R00670; MetaNetX MNXR102209.
- L-arginine + H2O → Ornithine + Urea in the cytoplasm. Arginase (EC 3.5.3.1), no gene assigned. Rhea 20572; KEGG R00551; MetaNetX MNXR95945.
- L-Glutamate 5-semialdehyde → 1-Pyrroline-5-carboxylate + H2O + H+ in the cytoplasm. L-Glutamate 5-Semialdehyde Dehydratase (Spontaneous), no gene assigned. Rhea 28237; KEGG R03314; MetaNetX MNXR99897.

Genes: ERR2221237.contigs.RAST.CDS.1474, ERR2221237.contigs.RAST.CDS.646, ERR2221237.contigs.RAST.CDS.1337